Isoquinoline alkaloid biosynthesis in Glycine max
Subsystem of Path2Models BMID000000141055, a genome-scale metabolic model of Glycine max. It holds 5 reactions and 19 genes.
The model assigns no subsystems; reactions are grouped by the KEGG pathway of their KEGG reaction, so a group may be only a fragment of its pathway. Arrows are two-way because the pipeline did not curate directions.

1. L-tyrosine:2-oxoglutarate aminotransferase (MNXR32524_i), EC 2.6.1.1, 2.6.1.5, 2.6.1.57, 2.6.1.9
   2-oxoglutarate + L-tyrosine zwitterion <-> 3-(4-hydroxyphenyl)pyruvate + L-glutamate  (intracellular)
   Genes: LOC100784392 or LOC100785132 or LOC100787587 or LOC100800297 or LOC100800830 or LOC732650 or LOC100776446 or LOC100804162 or LOC100811514 or LOC100814593 or AAT or LOC547792 or LOC547813 or LOC100784293
   KEGG R00734

2. L-Tyrosine:oxygen oxidoreductase (deaminating) (MNXR14134_i), EC 1.4.3.2
   H(+) + H2O + dioxygen + L-tyrosine zwitterion <-> H(+) + NH4(+) + 3-(4-hydroxyphenyl)pyruvate + hydrogen peroxide  (intracellular)
   Genes: LOC100784293 or LOC100784392 or LOC100785132 or LOC100787587 or LOC100800297 or LOC100800830 or LOC100804162 or LOC100811514 or LOC100814593 or AAT or LOC547792 or LOC547813 or LOC732650
   KEGG R00729

3. 4-(2-Aminoethyl)-1,2-benzenediol:oxygen oxidoreductase(deaminating)(flavin-containing) (MNXR222_i), EC 1.4.3.21, 1.4.3.4, 1.4.3.6, 1.4.9.2
   H2O + dopamine + dioxygen <-> 3,4-dihydroxyphenylacetaldehyde + NH4(+) + hydrogen peroxide  (intracellular)
   Genes: LOC100778802 or LOC100783091 or LOC100798722
   KEGG R04300

4. 3,4-Dihydroxy-L-phenylalanine carboxy-lyase (MNXR159_i), EC 4.1.1.25, 4.1.1.28
   H(+) + L-dopa zwitterion <-> CO(2) + dopamine  (intracellular)
   Genes: LOC100787822 or LOC100791074
   KEGG R02080

5. L-tyrosine carboxy-lyase (tyramine-forming) (MNXR5171_i), EC 4.1.1.25, 4.1.1.28
   H(+) + L-tyrosine zwitterion <-> CO(2) + tyramine  (intracellular)
   Genes: LOC100787822 or LOC100791074
   KEGG R00736